Organism: Trifolium pratense
Source: RedcloverCyc enzyme list, placed on PMN pathways by enzyme name (computationally predicted pathway/genome database)

Reaction steps:
1. β-carotene <=> 9-cis-β-carotene (EC 5.2.1.14)
   enzyme: beta-carotene isomerase, encoded by TP57577_TGAC_V2_GENE21319, TP57577_TGAC_V2_GENE19108, TP57577_TGAC_V2_GENE39141, TP57577_TGAC_V2_GENE38641, TP57577_TGAC_V2_GENE39069
2. 9-cis-β-carotene + dioxygen => 9-cis-10'-apo-β-carotenal + β-ionone (EC 1.13.11.68)
   enzyme: 9-cis-beta-carotene 9',10'-cleavage dioxygenase, encoded by TP57577_TGAC_V2_GENE39066, TP57577_TGAC_V2_GENE39056
3. 9-cis-10'-apo-β-carotenal + 2 dioxygen => carlactone + (2E,4E,6E)-7-hydroxy-4-methylhepta-2,4,6-trienal (EC 1.13.11.69)
   no enzyme is linked to this step in the database
4. carlactone + dioxygen + an oxidized electron carrier => carlactone carboxylate + a reduced two electron carrier + H+
   no enzyme is linked to this step in the database
5. carlactone carboxylate + an oxidized electron carrier + H+ => (+)-5-deoxystrigol + a reduced two electron carrier
   no enzyme is linked to this step in the database

Genes (7): TP57577_TGAC_V2_GENE21319, TP57577_TGAC_V2_GENE19108, TP57577_TGAC_V2_GENE39141, TP57577_TGAC_V2_GENE38641, TP57577_TGAC_V2_GENE39069, TP57577_TGAC_V2_GENE39066, TP57577_TGAC_V2_GENE39056

The pathway described above is: 5-deoxystrigol biosynthesis

Identifier: PWY-7101
Pathway class: Plant Hormone Biosynthesis
Linked pathways: β-carotene -> β-carotene biosynthesis
Evidence in the reference record: computational

Summary (from the reference record of this pathway):
General Background Strigolactones are plant hormones that stimulate the branching and growth of symbiotic arbuscular mycorrhizal fungi, but inhibit plant shoot branching. They promote the probability of establishment of a symbiotic association between the plant and the fungi. The first strigolactone ((+)-strigol) was described from Gossypium hirsutum (cotton) infected by the root parasitic weeds Striga (witchweed) (hence the name). It has been shown that the seeds of the parasites germinated only if they were exposed to stimulant molecules present in the root exudate of the host. Although the nature of strigol was not understood at the time, it was observed that it was active at hormonal levels [PMID 17780042]. Discovery of additional strigolactones from other plants followed, such as sorgolactone from Sorghum bicolor, alectrol from Vigna unguiculata and (+)-orobanchol from Trifolium pratense (red clover). The real purpose of strigolactones, which was understood 40 years after the discovery of strigol, is to promote the formation of symbiotic associations known as arbuscular mycorrhiza, which consist of close interaction between the plants roots and Glomeromycota fungi [PMID 15944706, 16574693]. Arbuscular mycorrhiza, which are found in more than 80% of higher plant species, are one of the most ancient symbioses of land plants. The fungi acquire and deliver nutrients to the plants, which in return provide the fungi with carbohydrates produced by photosynthesis [PMID 15944687]. The lactones induce extensive hyphal branching in germinating spores of the fungi, which increases the chance of contact with the root and subsequently infecting it. The branching phenomenon has been known for more than 30 years before the identity of the chemical signal that promotes it has been traced to strigolactone. Since strigolactones are very labile and active at concentrations as low as picomolar, they are active only in close proximity to potential host roots, ensuring successful interaction between the fungi and the roots. About This Pathway Although the involvement of several dioxygenases in the pathway has been found earlier, full understanding of the earlier steps of the pathway leading to strigolactones biosynthesis was obtained only in 2012 [PMID 22422982]. The first committed step is catalyzed by a β-carotene isomerase, which converts the all-trans version of β-carotene to 9-cis-β-carotene. A dioxygenase, encoded by the CCD7 gene, cleaves this molecule between the 10' and 9' positions, producing 9-cis-10'-apo-β-carotenal (and releasing β-ionone). The key enzyme of the pathway, encoded by the CCD8 gene, catalyzes a complex reaction that involves the incorporation of two oxygen molecules and complete rearrangement, resulting in carlactone, a precursor of strigolactones that already contains some of the important structural features [PMID 22422982]. While the later steps of the pathway are not known yet, it has been proposed that only two additional steps may be necessary to obtain the synthesis of (+)-5-deoxystrigol [PMID 22422982].
